Purine nucleoside salvage in Nocardiopsis aegyptia

Class: Purine metabolism. Proteins placed by automatic annotation (unreviewed entries).

Member: purine-nucleoside phosphorylase (EC 2.4.2.1). Genes: HNR10_004154 (A0A7Z0JBF2), HNR10_004991 (A0A7Z0JD51)
  a purine 2'-deoxy-D-ribonucleoside + phosphate = a purine nucleobase + 2-deoxy-alpha-D-ribose 1-phosphate [RHEA:36431]
